MapMan bin: Chromatin organisation > DNA methylation > RNA-directed DNA methylation (RdDM) pathway > RDR2-polymerase accessory protein (CLSY1/2)
Species: Capsicum annuum
Database: MapMan bin assignment (PLAZA 5.0)
Identifier: 12.5.1.10
Parent bin: Chromatin organisation > DNA methylation > RNA-directed DNA methylation (RdDM) pathway

Genes assigned to this bin (1):
- CAN.G830.1
